EMBL GEMs Pseudomonas lutea DSM 17257: Alternate Carbon Metabolism
Organism: Pseudomonas lutea DSM 17257
98 reactions and 100 genes.
The model file names no subsystems; reactions are grouped by the subsystem or pathway that their identifiers have in BiGG, VMH, KEGG or MetaCyc, so a group may be only a fragment of its pathway.

reaction | equation | compartment | EC | gene rule | PMID
2-dehydro-D-gluconate reductase (NADH) | H+ + NADH + 2-Dehydro-D-gluconate → D-Gluconate + NAD+ | cytosol | - | WP_037009610.1 or WP_037010496.1 or WP_037015002.1 | -
5-dehydro-D-gluconate reductase | 5-Dehydro-D-gluconate + H+ + NADPH ⇌ D-Gluconate + NADP+ | cytosol | 1.1.1.69 | WP_037016472.1 | -
Gluconokinase | ATP + D-Gluconate → 6-Phospho-D-gluconate + ADP + H+ | cytosol | 2.7.1.12 | WP_052074949.1 | -
2-dehydro-D-gluconate reductase (NADPH) | H+ + NADPH + 2-Dehydro-D-gluconate → D-Gluconate + NADP+ | cytosol | 1.1.1.215 | WP_037009610.1 or WP_037010496.1 or WP_037015002.1 | -
2hh24dd hydratase | H2O + 2-Hydroxyhepta-2-4-dienedioate → 2,4-Dihydroxyhept-2-enedioate | cytosol | - | WP_037012323.1 | -
2,4-dihydroxyhept-2-ene-1,7-dioic acid aldolase | 2,4-Dihydroxyhept-2-enedioate → Pyruvate + Succinic semialdehyde | cytosol | 4.1.2.52 | WP_037012319.1 and WP_081955410.1 | -
2-dehydro-3-deoxy-6-phosphogalactonate aldolase | 2-Dehydro-3-deoxy-D-galactonate 6-phosphate ⇌ Glyceraldehyde 3-phosphate + Pyruvate | cytosol | 4.1.2.55 | WP_037009355.1 | -
Methylisocitrate lyase | Methylisocitrate ⇌ Pyruvate + Succinate | cytosol | 4.1.3.30 | WP_037010721.1 or WP_037011055.1 | -
Propanoyl-CoA: succinate CoA-transferase | Propanoyl-CoA + Succinate → Propionate (n-C3:0) + Succinyl-CoA | cytosol | 2.8.3.1 | WP_037017160.1 | -
Acetate-CoA ligase (ADP-forming) | ATP + CoA + Propionate (n-C3:0) → ADP + Phosphate + Propanoyl-CoA | cytosol | 6.2.1.13 | - | -
2-methylcitrate synthase | H2O + Oxaloacetate + Propanoyl-CoA → 2-Methylcitrate + CoA + H+ | cytosol | 2.3.3.5 | WP_037011054.1 | -
2-methylcitrate dehydratase | 2-Methylcitrate → Cis-2-Methylaconitate + H2O | cytosol | 4.2.1.79 | - | -
2-methylisocitrate dehydratase | Cis-2-Methylaconitate + H2O ⇌ Methylisocitrate | cytosol | 4.2.1.99 | WP_037010139.1 or WP_037011052.1 or WP_037013682.1 | -
Arabinose-5-phosphate isomerase | D-Ribulose 5-phosphate ⇌ D-Arabinose 5-phosphate | cytosol | 5.3.1.13 | WP_037014787.1 | -
N-acetylmuramate 6-phosphate hydrolase | N-acetylmuramate 6-phosphate + H2O → N-Acetyl-D-glucosamine 6-phosphate + D-Lactate | cytosol | 4.2.1.126 | - | -
Alcohol dehydrogenase (methanol) | Methanol + NAD+ ⇌ Formaldehyde + H+ + NADH | cytosol | 1.1.1.244 | WP_037016158.1 | -
Alcohol dehydrogenase (glycerol) | D-Glyceraldehyde + H+ + NADH ⇌ Glycerol + NAD+ | cytosol | 1.1.1.72 | WP_037014206.1 or WP_037019171.1 | -
Glycerol dehydrogenase | Glycerol + NAD+ → Dihydroxyacetone + H+ + NADH | cytosol | 1.1.1.6 | - | -
Glycerol kinase | ATP + Glycerol → ADP + Glycerol 3-phosphate + H+ | cytosol | 2.7.1.30 | WP_037012304.1 | -
Glycerol-3-phosphate dehydrogenase (NADP) | Glycerol 3-phosphate + NADP+ ⇌ Dihydroxyacetone phosphate + H+ + NADPH | cytosol | 1.1.1.94 | WP_037009421.1 | -
Alcohol dehydrogenase (butanol) | NAD+ + Butanol ⇌ Butanal + H+ + NADH | cytosol | 1.1.1, 1.1.1.- | WP_037019171.1 | -
Altronate hydrolase | D-Altronate → 2-Dehydro-3-deoxy-D-gluconate + H2O | cytosol | 4.2.1.7 | - | -
2-dehydro-3-deoxygluconokinase | 2-Dehydro-3-deoxy-D-gluconate + ATP → 2-Dehydro-3-deoxy-D-gluconate 6-phosphate + ADP + H+ | cytosol | 2.7.1.45 | WP_037009818.1 | -
L-fucose isomerase | D Arabinose ⇌ D-Ribulose | cytosol | 5.3.1.3 | WP_037014181.1 | -
L-arabinose isomerase | L-Arabinose ⇌ L-Ribulose | cytosol | 5.3.1.4 | - | -
L-ribulokinase (L-ribulose) | ATP + L-Ribulose → ADP + H+ + L-Ribulose 5-phosphate | cytosol | 2.7.1.16 | WP_037015064.1 | -
L-ribulose-phosphate 4-epimerase | L-Ribulose 5-phosphate ⇌ D-Xylulose 5-phosphate | cytosol | 5.1.3.4 | WP_037009047.1 or WP_037011792.1 | -
3,5-cyclic-nucleotide phosphodiesterase | H2O + Cyclic diguanosine monophosphate → H+ + 5-Phosphoguanylyl(3->5)guanosine | cytosol | - | WP_037009274.1 or WP_037010225.1 or WP_037010347.1 or WP_037012039.1 or WP_037014598.1 or WP_037018343.1 or WP_037018674.1 or WP_052074971.1 or WP_052075338.1 or WP_081955457.1 | -
Deoxyribokinase | ATP + Deoxyribose → 2-Deoxy-D-ribose 5-phosphate + ADP + H+ | cytosol | 2.7.1.15 | WP_037009133.1 | -
Deoxyribose-phosphate aldolase | 2-Deoxy-D-ribose 5-phosphate → Acetaldehyde + Glyceraldehyde 3-phosphate | cytosol | 4.1.2.4 | WP_037009139.1 or WP_037018558.1 | -
Aldehyde dehydrogenase (acetaldehyde, NAD) | Acetaldehyde + H2O + NAD+ → Acetate + 2 H+ + NADH | cytosol | 1.2.1.5 | WP_037010322.1 or WP_037010473.1 or WP_037015676.1 or WP_037017923.1 or WP_037018220.1 | -
Phosphopentomutase 2 (deoxyribose) | 2-Deoxy-D-ribose 1-phosphate ⇌ 2-Deoxy-D-ribose 5-phosphate | cytosol | 5.4.2.7 | - | -
D(-)-tartrate dehydratase | D-tartrate → H2O + Oxaloacetate | cytosol | 4.2.1.81 | WP_081955267.1 | -
Formyl-CoA Transferase | Formyl-CoA + Oxalate ⇌ Formate + Oxalyl-CoA | cytosol | 2.8.3.16 | WP_037009633.1 | -
Fructose-1-phosphate kinase | ATP + D-Fructose 1-phosphate → ADP + D-Fructose 1,6-bisphosphate + H+ | cytosol | 2.7.1.56 | WP_037012611.1 | -
Galactarate dehydratase | D-Galactarate → 5-Dehydro-4-deoxy-D-glucarate + H2O | cytosol | 4.2.1.42 | WP_037012616.1 | -
5-dehydro-4-deoxyglucarate aldolase | 5-Dehydro-4-deoxy-D-glucarate → 2-Hydroxy-3-oxopropanoate + Pyruvate | cytosol | 4.1.2.20 | - | -
Hydroxypyruvate isomerase | Hydroxypyruvate ⇌ 2-Hydroxy-3-oxopropanoate | cytosol | 5.3.1.22 | WP_037009901.1 | -
Tartronate semialdehyde reductase | 2-Hydroxy-3-oxopropanoate + H+ + NADH ⇌ (R)-Glycerate + NAD+ | cytosol | 1.1.1.60 | WP_037009899.1 or WP_037018945.1 | -
L-galactonate oxidoreductase | L-Galactonate + NAD+ → H+ + NADH + D-Tagaturonate | cytosol | 1.1.1. | WP_037009768.1 | -
Tagaturonate reductase | D-Altronate + NAD+ ⇌ H+ + NADH + D-Tagaturonate | cytosol | 1.1.1.58 | WP_037009770.1 | -
Galactonate dehydratase | D-Galactonate → 2-Dehydro-3-deoxy-D-galactonate + H2O | cytosol | 4.2.1.6 | WP_037009355.1 or WP_037009357.1 | -
2-dehydro-3-deoxygalactonokinase | 2-Dehydro-3-deoxy-D-galactonate + ATP → 2-Dehydro-3-deoxy-D-galactonate 6-phosphate + ADP + H+ | cytosol | 2.7.1.58 | WP_037009353.1 | -
Glucarate dehydratase | D-Glucarate → 5-Dehydro-4-deoxy-D-glucarate + H2O | cytosol | 4.2.1.40 | WP_037009783.1 or WP_037011229.1 | -
Glucuronate isomerase (D-glucuronate) | D-Glucuronate ⇌ D-Fructuronate | cytosol | 5.3.1.12 | - | -
Mannonate oxidoreductase | D-Mannonate + NAD+ ⇌ D-Fructuronate + H+ + NADH | cytosol | 1.1.1.57 | WP_037010592.1 | -
3-hydroxyadipyl-CoA dehydrogenase (NAD+) | (3S)-3-Hydroxyadipyl-CoA + NAD+ ⇌ H+ + NADH + 3-Oxoadipyl-CoA | cytosol | 1.1.1.35 | WP_037018971.1 | -
Hydroxypyruvate reductase (NADH) | H+ + Hydroxypyruvate + NADH → (R)-Glycerate + NAD+ | cytosol | 1.1.1.81 | WP_037009610.1 or WP_037010496.1 or WP_037011234.1 or WP_037011669.1 or WP_037013430.1 or WP_037015002.1 or WP_037018320.1 | -
Hydroxypyruvate reductase (NADPH) | H+ + Hydroxypyruvate + NADPH → (R)-Glycerate + NADP+ | cytosol | 1.1.1.81 | WP_037009610.1 or WP_037010496.1 or WP_037011669.1 or WP_037015002.1 | -
L-idonate 5-dehydrogenase | 5-Dehydro-D-gluconate + H+ + NADH ⇌ L-Idonate + NAD+ | cytosol | 1.1.1.366 | WP_037016470.1 | -
L-indonate 5-dehydrogenase (NADP) | 5-Dehydro-D-gluconate + H+ + NADPH → L-Idonate + NADP+ | cytosol | 1.1.1.264 | WP_037016470.1 | -
Ketoinositol reductase | Myo-Inositol + NADP+ ⇌ H+ + NADPH + 2-Inosose | cytosol | - | WP_037009007.1 or WP_037009758.1 | -
B-galactosidase | H2O + Lactose → D-Galactose + D-Glucose | cytosol | 3.2.1.23 | WP_037014446.1 | -
Galactokinase | ATP + D-Galactose ⇌ ADP + Alpha-D-Galactose 1-phosphate + H+ | cytosol | 2.7.1.6 | - | -
UDPglucose--hexose-1-phosphate uridylyltransferase | Alpha-D-Galactose 1-phosphate + UDPglucose ⇌ D-Glucose 1-phosphate + UDPgalactose | cytosol | 2.7.7.12 | - | -
Phosphoglucomutase | D-Glucose 1-phosphate ⇌ D-Glucose 6-phosphate | cytosol | 5.4.2.5 | WP_037009726.1 or WP_037009947.1 or WP_037011897.1 | -
UDPglucose 4-epimerase | UDPglucose ⇌ UDPgalactose | cytosol | 5.1.3.2 | WP_037009966.1 or WP_037010333.1 or WP_037011896.1 or WP_037017773.1 | -
Xylose isomerase | D-Glucose ⇌ D-Fructose | cytosol | 5.3.1.5 | WP_037009286.1 | -
Hexokinase (D-fructose:ATP) | ATP + D-Fructose → ADP + D-Fructose 6-phosphate + H+ | cytosol | 2.7.1.4 | WP_037010596.1 | -
Mannose-6-phosphate isomerase | D-Mannose 6-phosphate ⇌ D-Fructose 6-phosphate | cytosol | 5.3.1.8 | WP_037013395.1 | -
B-galactosidase | H2O + Lactose → D-Galactose + D-Glucose | periplasm | 3.2.1.23 | WP_037014446.1 | -
Lactaldehyde dehydrogenase | H2O + L-Lactaldehyde + NAD+ → 2 H+ + L-Lactate + NADH | cytosol | 1.2.1.22 | WP_037014206.1 or WP_037018220.1 | -
Lacaldehyde reductase (S-propane-1,2-diol forming) | H+ + L-Lactaldehyde + NADH ⇌ (S)-Propane-1,2-diol + NAD+ | cytosol | 1.1.1.77 | - | -
Malate decarboxylating oxidoreductase (decarboxylating) | D-Malate + NAD+ → CO2 + NADH + Pyruvate | cytosol | 1.1.1.83 | WP_037011671.1 | -
D-mannonate hydrolyase | D-Mannonate → 2-Dehydro-3-deoxy-D-gluconate + H2O | cytosol | 4.2.1.8 | WP_037009775.1 | -
Phenylacetate-CoA ligase | ATP + CoA + Phenylacetic acid → AMP + Phenylacetyl-CoA + Diphosphate | cytosol | 6.2.1.30 | - | -
Phosphoglycolate phosphatase | 2-Phosphoglycolate + H2O → Glycolate + Phosphate | cytosol | 3.1.3.18 | WP_037010497.1 or WP_037011769.1 or WP_037017027.1 or WP_037019182.1 | -
Glycolate oxidase | Glycolate + Ubiquinone-8 → Glyoxylate + Ubiquinol-8 | cytosol | - | (WP_037009184.1 and WP_037009186.1) or (WP_037009182.1 and WP_037009184.1 and WP_037009186.1) | -
Glycolate oxidase | Glycolate + Menaquinone 8 → Glyoxylate + Menaquinol 8 | cytosol | - | (WP_037009184.1 and WP_037009186.1) or (WP_037009182.1 and WP_037009184.1 and WP_037009186.1) | -
Glycolate oxidase | 2-Demethylmenaquinone 8 + Glycolate → 2-Demethylmenaquinol 8 + Glyoxylate | cytosol | - | (WP_037009184.1 and WP_037009186.1) or (WP_037009182.1 and WP_037009184.1 and WP_037009186.1) | -
Phosphomannomutase | D-Mannose 1-phosphate ⇌ D-Mannose 6-phosphate | cytosol | 5.4.2.8 | WP_037016679.1 | -
Propanal:ferredoxin oxidoreductase | H2O + Propanal + Ferredoxin (oxidized form 4:2) → 3 H+ + Propionate (n-C3:0) + Ferredoxin (reduced form 4:2) | cytosol | - | - | -
Phosphopentomutase | Alpha-D-Ribose 1-phosphate ⇌ Alpha-D-Ribose 5-phosphate | cytosol | 5.4.2, 5.4.2.2, 5.4.2.7 | WP_037011897.1 | -
Ribokinase | ATP + D-Ribose → ADP + H+ + Alpha-D-Ribose 5-phosphate | cytosol | 2.7.1.15 | WP_037010883.1 | -
Taurine dioxygenase | 2-Oxoglutarate + O2 + Taurine → Aminoacetaldehyde + CO2 + H+ + Sulfite + Succinate | cytosol | 1.14.11.17 | WP_037017545.1 or WP_037018702.1 | -
Trehalose-6-phosphate hydrolase | H2O + Alpha,alpha'-Trehalose 6-phosphate → D-Glucose 6-phosphate + D-Glucose | cytosol | 3.2.1.93 | WP_037010219.1 | -
Alpha,alpha-trehalase (periplasm) | H2O + Trehalose → 2 D-Glucose | periplasm | 3.2.1.28 | - | -
Xylose isomerase | D-Xylose ⇌ D-Xylulose | cytosol | 5.3.1.5 | WP_037009286.1 | -
Xylulokinase | ATP + D-Xylulose → ADP + H+ + D-Xylulose 5-phosphate | cytosol | 2.7.1.17 | WP_037010594.1 or WP_037010711.1 | -
L-xylulokinase | ATP + L-Xylulose → ADP + H+ + L-Xylulose 5-phosphate | cytosol | 2.7.1.53 | - | -
L-xylulose 5-phosphate 3-epimerase | L-Xylulose 5-phosphate → L-Ribulose 5-phosphate | cytosol | 5.1.3.22 | WP_037009047.1 | -
Amylomaltase (maltotriose) | Maltose + Maltotriose → D-Glucose + Maltotetraose | cytosol | 2.4.1.25 | WP_037010636.1 | -
Amylomaltase (maltotetraose) | Maltose + Maltotetraose → D-Glucose + Maltopentaose | cytosol | 2.4.1.25 | WP_037010636.1 | -
Amylomaltase (maltopentaose) | Maltose + Maltopentaose → D-Glucose + Maltohexaose | cytosol | 2.4.1.25 | WP_037010636.1 | -
Amylomaltase (maltohexaose) | Maltose + Maltohexaose → D-Glucose + Maltoheptaose | cytosol | 2.4.1.25 | WP_037010636.1 | -
Maltooligosyltrehalose synthase (maltoheptaose) | Maltoheptaose → Maltopentaosyltrehalose | cytosol | - | WP_037010638.1 | -
Maltooligosyltrehalose trehalohydrolase (maltopentaosyltrehalose) | H2O + Maltopentaosyltrehalose → Maltopentaose + Trehalose | cytosol | - | WP_037010634.1 | -
Maltooligosyltrehalose synthase (maltopentaose) | Maltopentaose → Maltotriosyltrehalose | cytosol | - | WP_037010638.1 | -
Maltooligosyltrehalose trehalohydrolase (maltotriosyltrehalose) | H2O + Maltotriosyltrehalose → Maltotriose + Trehalose | cytosol | - | WP_037010634.1 | -
Maltose trehalose isomerase | Trehalose ⇌ Maltose | cytosol | 5.4.99.16 | WP_037010217.1 | -
Maltooligosyltrehalose synthase (maltohexaose) | Maltohexaose → Maltotetraosyltrehalose | cytosol | - | WP_037010638.1 | -
Maltooligosyltrehalose trehalohydrolase (maltotetraosyltrehalose) | H2O + Maltotetraosyltrehalose → Maltotetraose + Trehalose | cytosol | - | WP_037010634.1 | -
Maltooligosyltrehalose synthase (maltotetraose) | Maltotetraose → Maltosyltrehalose | cytosol | - | WP_037010638.1 | -
Maltooligosyltrehalose trehalohydrolase (maltosyltrehalose) | H2O + Maltosyltrehalose → Maltose + Trehalose | cytosol | - | WP_037010634.1 | -
Gamma-glutamyl-gamma aminobutyric acid dehydrogenase | Gamma-glutamyl-gamma-butyraldehyde + H2O + NADP+ ⇌ Gamma-glutamyl-gamma aminobutyric acid + 2 H+ + NADPH | cytosol | 1.2.1.- | - | -
Gamma-glutamyl-gamma-aminobutyric acid hydrolase | Gamma-glutamyl-gamma aminobutyric acid + H2O → 4-Aminobutanoate + L-Glutamate | cytosol | 3.5.1.94 | - | -
Gamma glutamyl putrescine synthase | ATP + L-Glutamate + Putrescine → ADP + Gamma-glutamyl-putrescine + H+ + Phosphate | cytosol | 6.3.1.11 | WP_037016229.1 | -
Gamma glutamyl putrescine oxidase | Gamma-glutamyl-putrescine + H2O + O2 → Gamma-glutamyl-gamma-butyraldehyde + Hydrogen peroxide + Ammonium | cytosol | - | WP_037010964.1 | -

Genes: WP_037009610.1, WP_037010496.1, WP_037015002.1, WP_037012323.1, WP_037016472.1, WP_037014787.1, WP_037016158.1, WP_037014206.1, WP_037019171.1, WP_037010322.1, WP_037010473.1, WP_037015676.1, WP_037017923.1, WP_037018220.1, WP_037010636.1, WP_037014181.1, WP_037009274.1, WP_037010225.1, WP_037010347.1, WP_037012039.1, WP_037014598.1, WP_037018343.1, WP_037018674.1, WP_052074971.1, WP_052075338.1, WP_081955457.1, WP_037009353.1, WP_037009818.1, WP_037009355.1, WP_037012319.1, WP_081955410.1, WP_037009133.1, WP_037009139.1, WP_037018558.1, WP_081955267.1, WP_037009633.1, WP_037012611.1, WP_037009421.1, WP_037012616.1, WP_037009768.1, WP_037009357.1, WP_037010964.1, WP_037016229.1, WP_037009783.1, WP_037011229.1, WP_037009184.1, WP_037009186.1, WP_037009182.1, WP_037012304.1, WP_052074949.1, WP_037018971.1, WP_037010596.1, WP_037009901.1, WP_037011234.1, WP_037011669.1, WP_037013430.1, WP_037018320.1, WP_037016470.1, WP_037009007.1, WP_037009758.1, WP_037014446.1, WP_037011671.1, WP_037013395.1, WP_037010592.1, WP_037010721.1, WP_037011055.1, WP_037011054.1, WP_037010139.1, WP_037011052.1, WP_037013682.1, WP_037009775.1, WP_037010634.1, WP_037010638.1, WP_037010217.1, WP_037010497.1, WP_037011769.1, WP_037017027.1, WP_037019182.1, WP_037009726.1, WP_037009947.1, WP_037011897.1, WP_037016679.1, WP_037017160.1, WP_037010883.1, WP_037015064.1, WP_037009047.1, WP_037011792.1, WP_037009770.1, WP_037017545.1, WP_037018702.1, WP_037010219.1, WP_037009899.1, WP_037018945.1, WP_037009966.1, WP_037010333.1, WP_037011896.1, WP_037017773.1, WP_037009286.1, WP_037010594.1, WP_037010711.1